Organism: Larkinella terrae. Proteins placed by automatic annotation (unreviewed entries).

Member: tRNA-guanosine(34) preQ1 transglycosylase (EC 2.4.2.29). Genes: tgt (GJJ30_06465, A0A7K0EGT6)
  7-aminomethyl-7-carbaguanine + guanosine(34) in tRNA = 7-aminomethyl-7-carbaguanosine(34) in tRNA + guanine [RHEA:24104]
Member: S-adenosylmethionine:tRNA ribosyltransferase-isomerase (EC 2.4.99.17). Genes: queA (GJJ30_13635, A0A7K0EKJ8), queA (GJJ30_29240, A0A7K0EV80)
  7-aminomethyl-7-carbaguanosine(34) in tRNA + S-adenosyl-L-methionine = epoxyqueuosine(34) in tRNA + adenine + L-methionine + 2 H(+) [RHEA:32155]
Member: epoxyqueuosine reductase (EC 1.17.99.6). Genes: queG (GJJ30_28250, A0A7K0ETU0)
  epoxyqueuosine(34) in tRNA + AH2 = queuosine(34) in tRNA + A + H2O [RHEA:32159]

Pathway: tRNA-queuosine biosynthesis (trna modification) in Larkinella terrae.
